Biosynthesis of unsaturated fatty acids - Lonchura striata (white-rumped munia)
KEGG pathway lsr01040
Organism: Lonchura striata (white-rumped munia) (Eukaryotes > Animals > Birds > Passeriformes)
The steps and any description are KEGG's general ones. This genome's genes are matched to them by orthology.
Class: Metabolism > Lipid metabolism

beta-Oxidation, peroxisome, VLCFA (module M00861, complete in this genome)
(1) (6Z,9Z,12Z,15Z,18Z,21Z)-Tetracosahexaenoyl-CoA => (2E,6Z,9Z,12Z,15Z,18Z,21Z)-Tetracosaheptaenoyl-CoA. (6Z,9Z,12Z,15Z,18Z,21Z)-Tetracosahexaenoyl-CoA + Oxygen <=> (2E,6Z,9Z,12Z,15Z,18Z,21Z)-Tetracosaheptaenoyl-CoA + Hydrogen peroxide (R07934, EC 1.3.3.6). Catalysed by acyl-CoA oxidase: ACOX1 (110476585), ACOX3 (110481907).
(2) (2E,6Z,9Z,12Z,15Z,18Z,21Z)-Tetracosaheptaenoyl-CoA => (3R,6Z,9Z,12Z,15Z,18Z,21Z)-3-Hydroxytetracosahexaenoyl-CoA. (3R,6Z,9Z,12Z,15Z,18Z,21Z)-3-Hydroxytetracosahexaenoyl-CoA <=> (2E,6Z,9Z,12Z,15Z,18Z,21Z)-Tetracosaheptaenoyl-CoA + H2O (R07935, EC 4.2.1.119). Catalysed by (3R)-3-hydroxyacyl-CoA dehydrogenase / 3a,7a,12a-trihydroxy-5b-cholest-24-enoyl-CoA hydratase / enoyl-CoA hydratase 2: HSD17B4 (110479177).
(3) (3R,6Z,9Z,12Z,15Z,18Z,21Z)-3-Hydroxytetracosahexaenoyl-CoA => (6Z,9Z,12Z,15Z,18Z,21Z)-3-Oxotetracosahexaenoyl-CoA. (3R,6Z,9Z,12Z,15Z,18Z,21Z)-3-Hydroxytetracosahexaenoyl-CoA + NAD+ <=> (6Z,9Z,12Z,15Z,18Z,21Z)-3-Oxotetracosahexaenoyl-CoA + NADH + H+ (R07936, EC 1.1.1.-). Catalysed by (3R)-3-hydroxyacyl-CoA dehydrogenase / 3a,7a,12a-trihydroxy-5b-cholest-24-enoyl-CoA hydratase / enoyl-CoA hydratase 2: HSD17B4.
(4) (6Z,9Z,12Z,15Z,18Z,21Z)-3-Oxotetracosahexaenoyl-CoA => (4Z,7Z,10Z,13Z,16Z,19Z)-Docosahexaenoyl-CoA. (4Z,7Z,10Z,13Z,16Z,19Z)-Docosahexaenoyl-CoA + Acetyl-CoA <=> CoA + (6Z,9Z,12Z,15Z,18Z,21Z)-3-Oxotetracosahexaenoyl-CoA (R07937, EC 2.3.1.16, 2.3.1.176). Catalysed by acetyl-CoA acyltransferase 1: ACAA1 (110484539); sterol carrier protein 2: SCP2 (110470146).
(5) New starting compound: (6Z,9Z,12Z,15Z,18Z)-Tetracosapentaenoyl-CoA => (2E,6Z,9Z,12Z,15Z,18Z)-Tetracosahexaenoyl-CoA. (6Z,9Z,12Z,15Z,18Z)-Tetracosapentaenoyl-CoA + Oxygen <=> (2E,6Z,9Z,12Z,15Z,18Z)-Tetracosahexaenoyl-CoA + Hydrogen peroxide (R07950, EC 1.3.3.6). Catalysed by acyl-CoA oxidase: ACOX1, ACOX3.
(6) (2E,6Z,9Z,12Z,15Z,18Z)-Tetracosahexaenoyl-CoA => (3R,6Z,9Z,12Z,15Z,18Z)-3-Hydroxytetracosapentaenoyl-CoA. (3R,6Z,9Z,12Z,15Z,18Z)-3-Hydroxytetracosapentaenoyl-CoA <=> (2E,6Z,9Z,12Z,15Z,18Z)-Tetracosahexaenoyl-CoA + H2O (R07951, EC 4.2.1.119). Catalysed by (3R)-3-hydroxyacyl-CoA dehydrogenase / 3a,7a,12a-trihydroxy-5b-cholest-24-enoyl-CoA hydratase / enoyl-CoA hydratase 2: HSD17B4.
(7) (3R,6Z,9Z,12Z,15Z,18Z)-3-Hydroxytetracosapentaenoyl-CoA => (6Z,9Z,12Z,15Z,18Z)-3-Oxotetracosapentaenoyl-CoA. (3R,6Z,9Z,12Z,15Z,18Z)-3-Hydroxytetracosapentaenoyl-CoA + NAD+ <=> (6Z,9Z,12Z,15Z,18Z)-3-Oxotetracosapentaenoyl-CoA + NADH + H+ (R07952, EC 1.1.1.-). Catalysed by (3R)-3-hydroxyacyl-CoA dehydrogenase / 3a,7a,12a-trihydroxy-5b-cholest-24-enoyl-CoA hydratase / enoyl-CoA hydratase 2: HSD17B4.
(8) (6Z,9Z,12Z,15Z,18Z)-3-Oxotetracosapentaenoyl-CoA => (4Z,7Z,10Z,13Z,16Z)-Docosapentaenoyl-CoA. (4Z,7Z,10Z,13Z,16Z)-Docosapentaenoyl-CoA + Acetyl-CoA <=> CoA + (6Z,9Z,12Z,15Z,18Z)-3-Oxotetracosapentaenoyl-CoA (R07953, EC 2.3.1.16, 2.3.1.176). Catalysed by acetyl-CoA acyltransferase 1: ACAA1; sterol carrier protein 2: SCP2.

Further reactions
(4Z,7Z,10Z,13Z,16Z,19Z)-Docosahexaenoyl-CoA => (4Z,7Z,10Z,13Z,16Z,19Z)-Docosahexaenoic acid. (4Z,7Z,10Z,13Z,16Z,19Z)-Docosahexaenoyl-CoA + H2O <=> CoA + (4Z,7Z,10Z,13Z,16Z,19Z)-Docosahexaenoic acid (R08180, EC 3.1.2.2). Catalysed by acyl-coenzyme A thioesterase 1/2/4: 110472113, 110472135, 110472164, 110472165.
Palmitoyl-CoA => Hexadecanoic acid. Palmitoyl-CoA + H2O <=> CoA + Hexadecanoic acid (R01274, EC 3.1.2.2). Catalysed by acyl-coenzyme A thioesterase 1/2/4: 110472113, 110472135, 110472164, 110472165; acyl-coenzyme A thioesterase 7: ACOT7 (110472517).
Palmitoyl-CoA => 3-Oxostearoyl-CoA + CO2 + CoA. Malonyl-CoA + Palmitoyl-CoA <=> 3-Oxostearoyl-CoA + CoA + CO2 (R07758, EC 2.3.1.199). Catalysed by elongation of very long chain fatty acids protein 6: ELOVL6 (110467993).
3-Oxostearoyl-CoA + NADPH + H+ => NADP+ + 3-Hydroxyoctadecanoyl-CoA. 3-Oxostearoyl-CoA + NADPH + H+ <=> 3-Hydroxyoctadecanoyl-CoA + NADP+ (R07759, EC 1.1.1.330). Catalysed by 17beta-estradiol 17-dehydrogenase / very-long-chain 3-oxoacyl-CoA reductase: HSD17B12 (110472034).
3-Hydroxyoctadecanoyl-CoA => (2E)-Octadecenoyl-CoA. 3-Hydroxyoctadecanoyl-CoA <=> (2E)-Octadecenoyl-CoA + H2O (R07760, EC 4.2.1.134). Catalysed by very-long-chain (3R)-3-hydroxyacyl-CoA dehydratase: HACD2 (110468291), HACD4 (110470689), HACD1 (110482430), HACD3 (110483016).
NADPH + H+ + (2E)-Octadecenoyl-CoA => Stearoyl-CoA. (2E)-Octadecenoyl-CoA + NADPH + H+ <=> Stearoyl-CoA + NADP+ (R07761, EC 1.3.1.93). Catalysed by very-long-chain enoyl-CoA reductase: TECR (110468229).
Stearoyl-CoA => Oleoyl-CoA. Stearoyl-CoA + 2 Ferrocytochrome b5 + Oxygen + 2 H+ <=> Oleoyl-CoA + 2 Ferricytochrome b5 + 2 H2O (R02222, EC 1.14.19.1). Catalysed by stearoyl-CoA desaturase (Delta-9 desaturase): SCD (110480074), SCD5 (110480894).
Oleoyl-CoA => (9Z)-Octadecenoic acid. Oleoyl-CoA + H2O <=> CoA + (9Z)-Octadecenoic acid (R08176, EC 3.1.2.2). Catalysed by acyl-coenzyme A thioesterase 1/2/4: 110472113, 110472135, 110472164, 110472165; acyl-coenzyme A thioesterase 7: ACOT7.
Linoleoyl-CoA => gamma-Linolenoyl-CoA. Linoleoyl-CoA + 2 Ferrocytochrome b5 + Oxygen + 2 H+ <=> gamma-Linolenoyl-CoA + 2 Ferricytochrome b5 + 2 H2O (R03814, EC 1.14.19.3). Catalysed by acyl-CoA 6-desaturase (Delta-6 desaturase): 110484926.
gamma-Linolenoyl-CoA => (6Z,9Z,12Z)-Octadecatrienoic acid. gamma-Linolenoyl-CoA + H2O <=> CoA + (6Z,9Z,12Z)-Octadecatrienoic acid (R08181, EC 3.1.2.2). Catalysed by acyl-coenzyme A thioesterase 1/2/4: 110472113, 110472135, 110472164, 110472165; acyl-coenzyme A thioesterase 7: ACOT7.
Linoleoyl-CoA => Linoleate. Linoleoyl-CoA + H2O <=> CoA + Linoleate (R08177, EC 3.1.2.2). Catalysed by acyl-coenzyme A thioesterase 1/2/4: 110472113, 110472135, 110472164, 110472165; acyl-coenzyme A thioesterase 7: ACOT7.
(9Z,12Z,15Z)-Octadecatrienoyl-CoA => (6Z,9Z,12Z,15Z)-Octadecatetraenoyl-CoA. (9Z,12Z,15Z)-Octadecatrienoyl-CoA + 2 Ferrocytochrome b5 + Oxygen + 2 H+ <=> (6Z,9Z,12Z,15Z)-Octadecatetraenoyl-CoA + 2 Ferricytochrome b5 + 2 H2O (R07933, EC 1.14.19.3). Catalysed by acyl-CoA 6-desaturase (Delta-6 desaturase): 110484926.
(9Z,12Z,15Z)-Octadecatrienoyl-CoA => (9Z,12Z,15Z)-Octadecatrienoic acid. (9Z,12Z,15Z)-Octadecatrienoyl-CoA + H2O <=> CoA + (9Z,12Z,15Z)-Octadecatrienoic acid (R08178, EC 3.1.2.2). Catalysed by acyl-coenzyme A thioesterase 1/2/4: 110472113, 110472135, 110472164, 110472165; acyl-coenzyme A thioesterase 7: ACOT7.
Oleoyl-CoA => (6Z,9Z)-Octadecadienoyl-CoA. Oleoyl-CoA + 2 Ferrocytochrome b5 + Oxygen + 2 H+ <=> (6Z,9Z)-Octadecadienoyl-CoA + 2 Ferricytochrome b5 + 2 H2O (R12167, EC 1.14.19.3). Catalysed by acyl-CoA 6-desaturase (Delta-6 desaturase): 110484926.
Stearoyl-CoA => Octadecanoic acid. Stearoyl-CoA + H2O <=> CoA + Octadecanoic acid (R08174, EC 3.1.2.2). Catalysed by acyl-coenzyme A thioesterase 1/2/4: 110472113, 110472135, 110472164, 110472165; acyl-coenzyme A thioesterase 7: ACOT7.
Eicosanoyl-CoA => Icosanoic acid. Eicosanoyl-CoA + H2O <=> CoA + Icosanoic acid (R08175, EC 3.1.2.2). Catalysed by acyl-coenzyme A thioesterase 1/2/4: 110472113, 110472135, 110472164, 110472165.
(9Z,12Z,15Z,18Z,21Z)-Tetracosapentaenoyl-CoA => (6Z,9Z,12Z,15Z,18Z,21Z)-Tetracosahexaenoyl-CoA. (9Z,12Z,15Z,18Z,21Z)-Tetracosapentaenoyl-CoA + 2 Ferrocytochrome b5 + Oxygen + 2 H+ <=> (6Z,9Z,12Z,15Z,18Z,21Z)-Tetracosahexaenoyl-CoA + 2 Ferricytochrome b5 + 2 H2O (R11110, EC 1.14.19.3). Catalysed by acyl-CoA 6-desaturase (Delta-6 desaturase): 110484926.
(9Z,12Z,15Z,18Z)-Tetracosatetraenoyl-CoA => (6Z,9Z,12Z,15Z,18Z)-Tetracosapentaenoyl-CoA. (9Z,12Z,15Z,18Z)-Tetracosatetraenoyl-CoA + 2 Ferrocytochrome b5 + Oxygen + 2 H+ <=> (6Z,9Z,12Z,15Z,18Z)-Tetracosapentaenoyl-CoA + 2 Ferricytochrome b5 + 2 H2O (R11111, EC 1.14.19.3). Catalysed by acyl-CoA 6-desaturase (Delta-6 desaturase): 110484926.
Icosenoyl-CoA => (8Z,11Z)-Icosadienoyl-CoA. Icosenoyl-CoA + 2 Ferrocytochrome b5 + Oxygen + 2 H+ <=> (8Z,11Z)-Icosadienoyl-CoA + 2 Ferricytochrome b5 + 2 H2O (R12168, EC 1.14.19.3). Catalysed by acyl-CoA 6-desaturase (Delta-6 desaturase): 110484926.
(8Z,11Z)-Icosadienoyl-CoA => (5Z,8Z,11Z)-Icosatrienoyl-CoA. (8Z,11Z)-Icosadienoyl-CoA + 2 Ferrocytochrome b5 + Oxygen + 2 H+ <=> (5Z,8Z,11Z)-Icosatrienoyl-CoA + 2 Ferricytochrome b5 + 2 H2O (R12169, EC 1.14.19.44). Catalysed by acyl-CoA (8-3)-desaturase (Delta-5 desaturase): 110484927, 110485021, 110485022.
(11Z,14Z,17Z)-Icosatrienoyl-CoA => (8Z,11Z,14Z,17Z)-Icosatetraenoyl-CoA. (11Z,14Z,17Z)-Icosatrienoyl-CoA + 2 Ferrocytochrome b5 + Oxygen + 2 H+ <=> (8Z,11Z,14Z,17Z)-Icosatetraenoyl-CoA + 2 Ferricytochrome b5 + 2 H2O (R12170, EC 1.14.19.3). Catalysed by acyl-CoA 6-desaturase (Delta-6 desaturase): 110484926.
(8Z,11Z,14Z,17Z)-Icosatetraenoyl-CoA => (5Z,8Z,11Z,14Z,17Z)-Icosapentaenoyl-CoA. (8Z,11Z,14Z,17Z)-Icosatetraenoyl-CoA + 2 Ferrocytochrome b5 + Oxygen + 2 H+ <=> (5Z,8Z,11Z,14Z,17Z)-Icosapentaenoyl-CoA + 2 Ferricytochrome b5 + 2 H2O (R11060, EC 1.14.19.44). Catalysed by acyl-CoA (8-3)-desaturase (Delta-5 desaturase): 110484927, 110485021, 110485022.
(5Z,8Z,11Z,14Z,17Z)-Icosapentaenoyl-CoA => (5Z,8Z,11Z,14Z,17Z)-Icosapentaenoic acid. (5Z,8Z,11Z,14Z,17Z)-Icosapentaenoyl-CoA + H2O <=> CoA + (5Z,8Z,11Z,14Z,17Z)-Icosapentaenoic acid (R08179, EC 3.1.2.2). Catalysed by acyl-coenzyme A thioesterase 1/2/4: 110472113, 110472135, 110472164, 110472165.
(11Z,14Z)-Icosadienoyl-CoA => 8,11,14-Eicosatrienoyl-CoA. (11Z,14Z)-Icosadienoyl-CoA + 2 Ferrocytochrome b5 + Oxygen + 2 H+ <=> 8,11,14-Eicosatrienoyl-CoA + 2 Ferricytochrome b5 + 2 H2O (R12171, EC 1.14.19.3). Catalysed by acyl-CoA 6-desaturase (Delta-6 desaturase): 110484926.
8,11,14-Eicosatrienoyl-CoA => Dihomo-gamma-linolenate. 8,11,14-Eicosatrienoyl-CoA + H2O <=> CoA + Dihomo-gamma-linolenate (R08182, EC 3.1.2.2). Catalysed by acyl-coenzyme A thioesterase 1/2/4: 110472113, 110472135, 110472164, 110472165.
8,11,14-Eicosatrienoyl-CoA => Arachidonyl-CoA. 8,11,14-Eicosatrienoyl-CoA + 2 Ferrocytochrome b5 + Oxygen + 2 H+ <=> Arachidonyl-CoA + 2 Ferricytochrome b5 + 2 H2O (R11059, EC 1.14.19.44). Catalysed by acyl-CoA (8-3)-desaturase (Delta-5 desaturase): 110484927, 110485021, 110485022.
Arachidonyl-CoA => Arachidonate. Arachidonyl-CoA + H2O <=> CoA + Arachidonate (R08183, EC 3.1.2.2). Catalysed by acyl-coenzyme A thioesterase 1/2/4: 110472113, 110472135, 110472164, 110472165.
Palmitoyl-CoA => Sapienoyl-CoA. Palmitoyl-CoA + 2 Ferrocytochrome b5 + Oxygen + 2 H+ <=> Sapienoyl-CoA + 2 Ferricytochrome b5 + 2 H2O (R12172, EC 1.14.19.3). Catalysed by acyl-CoA 6-desaturase (Delta-6 desaturase): 110484926.
Palmitoyl-CoA => Palmitoleoyl-CoA. Palmitoyl-CoA + 2 Ferrocytochrome b5 + Oxygen + 2 H+ <=> Palmitoleoyl-CoA + 2 Ferricytochrome b5 + 2 H2O (R12173, EC 1.14.19.1). Catalysed by stearoyl-CoA desaturase (Delta-9 desaturase): SCD, SCD5.

Other genes on the map
ELOVL1 (110469261): very long chain fatty acid elongase 1 [K10247; EC 2.3.1.199]
ELOVL2 (110473728): very long chain fatty acid elongase 2 [K10205; EC 2.3.1.199]
110475714: elongation of very long chain fatty acids protein 4 isoform X1 [K10249; EC 2.3.1.199]
ELOVL4 (110476538): very long chain fatty acid elongase 4 isoform X1 [K10249; EC 2.3.1.199]
ELOVL5 (110482203): very long chain fatty acid elongase 5 isoform X1 [K10244; EC 2.3.1.199]
ELOVL7 (110472621): very long chain fatty acid elongase 7 [K10250; EC 2.3.1.199]
110485078: acyl-coenzyme A amino acid N-acyltransferase 2 [K00659; EC 2.3.1.65, 3.1.2.27, 3.1.2.2]

Modules complete in this genome
Fatty acid elongation in endoplasmic reticulum (M00415)
beta-Oxidation, peroxisome, VLCFA (M00861)
